EMBL GEMs Cystobacter fuscus DSM 2262: Cysteine Metabolism
Organism: Cystobacter fuscus DSM 2262
15 reactions and 26 genes.
The model file names no subsystems; reactions are grouped by the subsystem or pathway that their identifiers have in BiGG, VMH, KEGG or MetaCyc, so a group may be only a fragment of its pathway.

- Cys-Gly + H2O => L-Cysteine + Glycine in the cytosol. Alanyl aminopeptidase (cys-gly) (EC 3.4.13.18), encoded by WP_002621207.1 or WP_002621965.1 or WP_002622399.1 or WP_002623346.1.
- O-Acetyl-L-serine + Reduced thioredoxin + Thiosulfate <=> Acetate + L-Cysteine + H+ + Sulfite + Oxidized thioredoxin in the cytosol. Cysteine synthase  Thiosulfate (EC 2.5.1.47, 2.5.1.49, 4.2.99.8), encoded by WP_002643384.1.
- L-Cysteine + H2O => Hydrogen sulfide + Ammonium + Pyruvate in the cytosol. Cysteine Desulfhydrase (EC 4.4.1.8), encoded by WP_002623128.1 or WP_002627009.1 or WP_002631839.1.
- O-Acetyl-L-serine + Hydrogen sulfide => Acetate + L-Cysteine + H+ in the cytosol. Cysteine synthase (EC 2.5.1.65), encoded by WP_002643384.1 or WP_043431644.1.
- L-Cysteine => L-Alanine + Sulfur in the cytosol. Cysteine desulfurase, encoded by WP_002623346.1.
- 2-Oxoglutarate + L-Cysteine <=> L-Glutamate + Mercaptopyruvate in the cytosol. Cysteine transaminase (EC 2.6.1.3), encoded by WP_002628411.1.
- O-Acetyl-L-serine + Hydrogen sulfide => Acetate + L-Cysteine in the cytosol. Cysteine synthase (EC 2.5.1.47, 2.5.1.65), encoded by WP_002643384.1.
- 5 H+ + 3 NADPH + Sulfite => 3 H2O + Hydrogen sulfide + 3 NADP+ in the cytosol. Sulfite reductase  NADPH2 (EC 1.8.1.2), encoded by WP_002628348.1 and WP_043435068.1.
- ATP + GTP + H2O + Sulfate => Adenosine 5'-phosphosulfate + GDP + Phosphate + Diphosphate in the cytosol. Sulfate adenyltransferase (EC 2.7.7.4), encoded by WP_020918724.1 or (WP_002628345.1 and WP_002628346.1).
- Adenosine 5'-phosphosulfate + ATP => ADP + H+ + 3'-Phosphoadenylyl sulfate in the cytosol. Adenylyl-sulfate kinase (EC 2.7.1.25), encoded by WP_002629519.1 or WP_081713883.1.
- 3'-Phosphoadenylyl sulfate + Reduced thioredoxin => 2 H+ + Adenosine 3',5'-bisphosphate + Sulfite + Oxidized thioredoxin in the cytosol. Phosphoadenylyl-sulfate reductase (thioredoxin) (EC 1.8.4.8), encoded by WP_002629333.1 or WP_002629378.1.
- H2O + Adenosine 3',5'-bisphosphate => AMP + Phosphate in the cytosol. 3',5'-bisphosphate nucleotidase (EC 3.1.3.7), encoded by WP_002623872.1 or WP_002630402.1.
- Glutaredoxin (reduced) + 3'-Phosphoadenylyl sulfate => Glutaredoxin (oxidized) + 2 H+ + Adenosine 3',5'-bisphosphate + Sulfite in the cytosol. Phosphoadenylyl-sulfate reductase (glutaredoxin) (EC 1.8.4.8), encoded by WP_002624493.1 or WP_002624859.1.
- Acetyl-CoA + L-Serine <=> O-Acetyl-L-serine + CoA in the cytosol. Serine O-acetyltransferase (EC 2.3.1.30), encoded by WP_002629011.1 or WP_002643385.1.
- O-Acetyl-L-serine + Thiosulfate => Acetate + S-Sulfo-L-cysteine in the cytosol. O-acetyl-L-serine sulfhydrylase (EC 2.5.1.47), encoded by WP_002624772.1 or WP_002643384.1.